Coenzyme A biosynthesis in Lichenicoccus roseus

Class: Cofactor biosynthesis. Proteins placed by automatic annotation (unreviewed entries).

Sub-pathway: CoA from (R)-pantothenate
Step 1 of 5: pantothenate kinase (EC 2.7.1.33). Genes: coaX (FE263_11930, A0A5R9J537)
  (R)-pantothenate + ATP = (R)-4'-phosphopantothenate + ADP + H(+) [RHEA:16373]
Step 3 of 5: phosphopantothenoylcysteine decarboxylase (EC 4.1.1.36); phosphopantothenate--cysteine ligase (CTP) (EC 6.3.2.5). Genes: coaBC (FE263_01690, A0A5R9JBP2)
  N-[(R)-4-phosphopantothenoyl]-L-cysteine + H(+) = (R)-4'-phosphopantetheine + CO2 [RHEA:16793]
  (R)-4'-phosphopantothenate + L-cysteine + CTP = N-[(R)-4-phosphopantothenoyl]-L-cysteine + CMP + diphosphate + H(+) [RHEA:19397]
Step 4 of 5: pantetheine-phosphate adenylyltransferase (EC 2.7.7.3). Genes: coaD (FE263_09210, A0A5R9JAG9)
  (R)-4'-phosphopantetheine + ATP + H(+) = 3'-dephospho-CoA + diphosphate [RHEA:19801]
Step 5 of 5: dephospho-CoA kinase (EC 2.7.1.24). Genes: coaE (FE263_08935, A0A5R9J794)
  3'-dephospho-CoA + ATP = ADP + CoA + H(+) [RHEA:18245]
